# Peroxisome - Staphylococcus saprophyticus
KEGG pathway ssp04146
Organism: Staphylococcus saprophyticus (Prokaryotes > Bacteria > Bacilli > Staphylococcus)
The steps and any description are KEGG's general ones. This genome's genes are matched to them by orthology.
Class: Cellular Processes > Transport and catabolism

Genes:
  SSP2426: putative acyl-CoA synthetase [K01897; EC 6.2.1.3]
  SSP2122: mevalonate kinase [K00869; EC 2.7.1.36]
  SSP1072: isocitrate dehydrogenase [K00031; EC 1.1.1.42]
  SSP1432: catalase [K03781; EC 1.11.1.6]
  SSP1203: superoxide dismutase [K04564; EC 1.15.1.1]
